Peptidyl-diphthamide biosynthesis in Methanothermobacter defluvii

Class: Protein modification. Proteins placed by automatic annotation (unreviewed entries).

Member: diphthine synthase (EC 2.1.1.98). Genes: dphB (C7452_1796, A0A371NC87)
  2-[(3S)-amino-3-carboxypropyl]-L-histidyl-[translation elongation factor 2] + 3 S-adenosyl-L-methionine = diphthine-[translation elongation factor 2] + 3 S-adenosyl-L-homocysteine + 3 H(+) [RHEA:36415]
Member: 2-(3-amino-3-carboxypropyl)histidine synthase (EC 2.5.1.108). Genes: C7452_0065 (A0A371NC38)
  L-histidyl-[translation elongation factor 2] + S-adenosyl-L-methionine = 2-[(3S)-amino-3-carboxypropyl]-L-histidyl-[translation elongation factor 2] + S-methyl-5'-thioadenosine + H(+) [RHEA:36783]
